Polypeptide chain elongation in Chrysemys picta bellii

Class: Protein biosynthesis. Proteins placed by automatic annotation (unreviewed entries).

Member: protein-synthesizing GTPase (EC 3.6.5.3). Genes: GFM1 (A0A8C3I0L0)
  GTP + H2O = GDP + phosphate + H(+) [RHEA:19669]
